Organism: Oryza brachyantha
Source: MapMan bin assignment (PLAZA 5.0)

Genes assigned to this bin (2):
- OB08G30170
- OB09G26540

MapMan bin: RNA processing > organelle machinery > plastidial mRNA stabilisation > ribonucleoprotein (CP31)
Identifier: 16.11.2.2
Parent bin: RNA processing > organelle machinery > plastidial mRNA stabilisation
